# Protein translocation > chloroplast > inner envelope TIC translocation system > TIC-20 complex > component Tic56

Organism: Erigeron canadensis
Source: MapMan bin assignment (PLAZA 5.0)

Genes assigned to this bin (1):
- ECA247G0212

Identifier: 23.1.3.1.4
Parent bin: Protein translocation > chloroplast > inner envelope TIC translocation system > TIC-20 complex
